Organism: Chlamydomonas reinhardtii
Source: MapMan bin assignment (PLAZA 5.0)

Genes assigned to this bin (1):
- CHLRE_14g629550v5 (uncharacterized protein)

MapMan bin: RNA processing > RNA modification > acetylation > adaptor protein
Identifier: 16.5.9.2
Parent bin: RNA processing > RNA modification > acetylation
